Lipoprotein biosynthesis (signal peptide cleavage) in Anaerotignum lactatifermentans DSM 14214

Class: Protein modification. Proteins placed by automatic annotation (unreviewed entries).

Other members. Genes: lspA (SAMN02745138_01316, A0A1M6QF45), lspA (SAMN02745138_02800, A0A1M6XIW1)
